Pathway: Mismatch repair - Ylistrum balloti (Ballot's saucer scallop)
KEGG pathway yba03430
Organism: Ylistrum balloti (Ballot's saucer scallop) (Eukaryotes > Animals > other Protostomes > Mollusks)
The steps and any description are KEGG's general ones. This genome's genes are matched to them by orthology.
Only part of this genome's gene assignments is listed here.
Class: Genetic Information Processing > Replication and repair

## Genes
132563261: DNA polymerase delta subunit 1 [K02327; EC 2.7.7.7]
132554519: DNA polymerase delta subunit 2 [K02328]
132558216: DNA polymerase delta subunit 3 [K03504]
132555426: DNA polymerase delta subunit 4 [K03505]
132564534: ATP-dependent DNA helicase UvrD/PcrA/SRS2 [K03657; EC 5.6.2.4]
132564895: ATP-dependent DNA helicase UvrD/PcrA/SRS2 [K03657; EC 5.6.2.4]
132564957: ATP-dependent DNA helicase UvrD/PcrA/SRS2 [K03657; EC 5.6.2.4]
132556299: proliferating cell nuclear antigen [K04802]
132547719: replication factor A1 [K07466]
132550642: DNA mismatch repair protein MLH1 [K08734]
132557743: DNA mismatch repair protein MSH2 [K08735]
132557434: DNA mismatch repair protein MSH6 [K08737]
132547332: replication factor A3 [K10740]
132544565: DNA ligase 1 [K10747; EC 6.5.1.1, 6.5.1.6, 6.5.1.7]
132546539: replication factor C subunit 1 [K10754]
132548826: replication factor C subunit 2-like [K10755]
132563375: DNA mismatch repair protein PMS2 [K10858]
